Organism: Cyanidioschyzon merolae
Source: MapMan bin assignment (Mercator4 X4, Ensembl Plants 39)

Genes assigned to this bin (1):
- CYME_CME079C (serine/threonine protein phosphatase PP1 catalytic subunit)

MapMan bin: Protein modification > dephosphorylation > serine/threonine protein phosphatase superfamily > PPP Fe-Zn-dependent phosphatase families > PP1 phosphatase
Identifier: 18.10.1.1.1
Parent bin: Protein modification > dephosphorylation > serine/threonine protein phosphatase superfamily > PPP Fe-Zn-dependent phosphatase families
